Nitrate reduction (denitrification) in Donghicola tyrosinivorans

Class: Nitrogen metabolism. Proteins placed by automatic annotation (unreviewed entries).

Sub-pathway: dinitrogen from nitrate
Step 2 of 4: nitrite reductase (NO-forming) (EC 1.7.2.1). Genes: CLV74_1339 (A0A2T0W917)
  nitric oxide + Fe(III)-[cytochrome c] + H2O = Fe(II)-[cytochrome c] + nitrite + 2 H(+) [RHEA:15233]
